3-chlorocatechol degradation in Duganella aquatilis

Class: Aromatic compound metabolism. Proteins placed by automatic annotation (unreviewed entries).

Other members. Genes: GJ698_08425 (A0A844D651)
